Exopolysaccharide biosynthesis - Syntrophobotulus glycolicus
KEGG pathway sgy00543
Organism: Syntrophobotulus glycolicus (Prokaryotes > Bacteria > Clostridia > Syntrophobotulus)
Derived from the reference map by orthology, which does not show that the pathway is active here.
Class: Metabolism > Glycan biosynthesis and metabolism

[Genes]
  Sgly_1740: Glycosyl transferase, family 4, conserved region-containing protein [K02851; EC 2.7.8.33, 2.7.8.35]
  Sgly_2284: serine O-acetyltransferase [K00640; EC 2.3.1.30]
